Xylan Metabolism in Luteimonas huabeiensis HB2
Subsystem of EMBL GEMs Luteimonas huabeiensis HB2, a genome-scale metabolic model of Luteimonas huabeiensis HB2. It holds 4 reactions and 2 genes.
The model file names no subsystems; reactions are grouped by the subsystem or pathway that their identifiers have in BiGG, VMH, KEGG or MetaCyc, so a group may be only a fragment of its pathway.

1. Alpha-glucuronidase, de-branching xylan
   H2O + Xylan (4 backbone units, 1 glcur side chain) <-> D-Glucuronate + Xylotetraose  (cytosol)
   Genes: WP_024891945.1

2. Exo-xylosidase
   3 H2O + Xylotetraose <-> 4 D-Xylose  (cytosol)

3. Xylanase (endo-acting) (extracellular)
   H2O + Xylan (12 backbone units, 3 glcur side chain) -> Xylan (4 backbone units, 1 glcur side chain) + Xylan (8 backbone units, 2 glcur side chain)  (extracellular space)
   Genes: WP_024891920.1

4. Xylanase (endo-acting) (extracellular)
   H2O + Xylan (8 backbone units, 2 glcur side chain) -> 2 Xylan (4 backbone units, 1 glcur side chain)  (extracellular space)
   Genes: WP_024891920.1

Genes: WP_024891945.1, WP_024891920.1